Organism: Zoysia japonica ssp. nagirizaki
Source: MapMan bin assignment (PLAZA 5.0)

Genes assigned to this bin (3):
- Zjn_sc00001.1.g00310.1.am.mk
- Zjn_sc00002.1.g03990.1.am.mk
- Zjn_sc00044.1.g05240.1.sm.mk

MapMan bin: Nutrient uptake > metal homeostasis > iron > chelation-based strategy uptake > phytosiderophore biosynthesis > nicotianamine synthase
Identifier: 25.4.2.2.1.1
Parent bin: Nutrient uptake > metal homeostasis > iron > chelation-based strategy uptake > phytosiderophore biosynthesis
